# Bacterial secretion system - Desulfosporosinus acidiphilus
KEGG pathway dai03070
Organism: Desulfosporosinus acidiphilus (Prokaryotes > Bacteria > Clostridia > Desulfosporosinus)
Genes are placed on KEGG's reference pathway by orthology. The organism may not use every step.
Class: Environmental Information Processing > Membrane transport

Gram-negative bacteria secrete a wide range of proteins whose functions include biogenesis of organelles, such as pilli and flagella, nutrient acquisition, virulence, and efflux of drugs and other toxins. Six distinct secretion systems have been shown to mediate protein export through the inner and outer membranes of Gram-negative bacteria. These pathways are highly conserved throughout the Gram-negative bacterial species. In Gram-positive bacteria, secreted proteins are commonly translocated across the single membrane by the Sec pathway or the two-arginine (Tat) pathway.

## Genes
- Desaci_3364: prepilin-type N-terminal cleavage/methylation domain-containing protein [K02456]
- Desaci_3371: type II secretion system protein G (GspG) [K02456]
- Desaci_3481: protein-export membrane protein, SecD/SecF family [K03072]
- Desaci_3480: protein translocase subunit secF [K03074]
- Desaci_0476: preprotein translocase, SecE subunit [K03073]
- Desaci_4570: protein translocase, SecG subunit [K03075]
- Desaci_0510: protein translocase subunit secY/sec61 alpha [K03076]
- Desaci_3483: protein translocase subunit yajC [K03210]
- Desaci_4722: preprotein translocase subunit YidC [K03217]
- Desaci_4604: protein translocase subunit secA [K03070; EC 7.4.2.8]
- Desaci_3648: signal recognition particle-docking protein FtsY [K03110]
- Desaci_3643: signal recognition particle subunit FFH/SRP54 (srp54) [K03106; EC 3.6.5.4]
- Desaci_1940: Sec-independent protein translocase TatA [K03116]
- Desaci_2762: Sec-independent protein translocase TatA [K03116]
- Desaci_1925: Sec-independent protein secretion pathway component [K03116]
- Desaci_1924: twin arginine targeting protein translocase subunit TatC [K03118]
